# Antifolate resistance - Rousettus aegyptiacus (Egyptian rousette)
KEGG pathway ray01523
Organism: Rousettus aegyptiacus (Egyptian rousette) (Eukaryotes > Animals > Mammals > Chiroptera)
Genes are placed on KEGG's reference pathway by orthology. The organism may not use every step.
Class: Human Diseases > Drug resistance: antineoplastic

Interactions and regulation (reference wiring, genes placed by orthology):
* BGC 945 inhibits TYMS.
* Plevitrexed (INN) inhibits TYMS.
* Talotrexin ammonium (USAN) inhibits DHFR.
* Trimetrexate (USAN/INN) inhibits DHFR.
* CHUK/IKBKB/IKBKG indirectly activates NFKB1/RELA.
* NFKB1/RELA induces expression of TNF, IL1B and IL6.

Genes:
* DHFR (107499344): dihydrofolate reductase isoform X1 [K00287; EC 1.5.1.3]
* MTR (107520056): methionine synthase isoform X1 [K00548; EC 2.1.1.13]
* TYMS (107520587): thymidylate synthase [K00560; EC 2.1.1.45]
* SHMT2 (107501487): serine hydroxymethyltransferase, mitochondrial isoform X1 [K00600; EC 2.1.2.1]
* SHMT1 (107511081): serine hydroxymethyltransferase, cytosolic isoform X1 [K00600; EC 2.1.2.1]
* ATIC (107513400): bifunctional purine biosynthesis protein PURH [K00602; EC 2.1.2.3, 3.5.4.10]
* GGH (107521315): gamma-glutamyl hydrolase isoform X1 [K01307; EC 3.4.19.9]
* FPGS (107520240): folylpolyglutamate synthase, mitochondrial [K01930; EC 6.3.2.17]
* NFKB1 (107517900): nuclear factor NF-kappa-B p105 subunit isoform X1 [K02580]
* TNF (107498497): tumor necrosis factor [K03156]
* CHUK (107499756): inhibitor of nuclear factor kappa-B kinase subunit alpha isoform X1 [K04467; EC 2.7.11.10]
* IL1B (107514900): interleukin-1 beta isoform X1 [K04519]
* RELA (107497522): transcription factor p65 [K04735]
* IL6 (107518120): interleukin-6 isoform X2 [K05405]
* ABCC1 (107516824): multidrug resistance-associated protein 1 isoform X1 [K05665; EC 7.6.2.3]
* ABCC2 (107499761): canalicular multispecific organic anion transporter 1 isoform X1 [K05666]
* ABCC3 (107504507): canalicular multispecific organic anion transporter 2 isoform X1 [K05667]
* ABCC5 (107507015): multidrug resistance-associated protein 5 isoform X1 [K05668]
* ABCC4 (107517650): multidrug resistance-associated protein 4 [K05673]
* 107518948: ATP-binding cassette sub-family G member 2 isoform X1 [K05681]
* ABCG2 (107518949): ATP-binding cassette sub-family G member 2 [K05681]
* IKBKB (107501353): inhibitor of nuclear factor kappa-B kinase subunit beta isoform X1 [K07209; EC 2.7.11.10]
* IKBKG (107499585): NF-kappa-B essential modulator isoform X1 [K07210]
* GART (107519587): trifunctional purine biosynthetic protein adenosine-3 [K11787; EC 6.3.4.13, 2.1.2.2, 6.3.3.1]
* 107517325: LOW QUALITY PROTEIN: folate receptor beta-like [K13649]
* FOLR2 (107517375): folate receptor beta-like [K13649]
* 107517376: folate receptor alpha-like [K13649]
* SLC19A1 (107510219): reduced folate transporter [K14609]
* SLC46A1 (107497422): proton-coupled folate transporter isoform X1 [K14613]
* 107507405: proton-coupled folate transporter-like [K14613]
* MTHFR (107513124): methylenetetrahydrofolate reductase isoform X1 [K25004; EC 1.5.1.53]
